# Flagellar assembly - Allostella vacuolata
KEGG pathway svc02040
Organism: Allostella vacuolata (Prokaryotes > Bacteria > Alphaproteobacteria > Allostella)
The steps and any description are KEGG's general ones. This genome's genes are matched to them by orthology.
Class: Cellular Processes > Cell motility

## Genes
STVA_01300: hypothetical protein [K02557]
rpoD (STVA_04270): RNA polymerase sigma factor RpoD [K03086]
STVA_50360: RNA polymerase sigma-54 factor [K03092]
